Organism: Domibacillus epiphyticus. Proteins placed by automatic annotation (unreviewed entries).

Member: N-acetylglucosaminyldiphosphoundecaprenol N-acetyl-beta-D-mannosaminyltransferase (EC 2.4.1.187). Genes: BTO28_11280 (A0A1V2A6Y2)
  UDP-N-acetyl-alpha-D-mannosamine + N-acetyl-alpha-D-glucosaminyl-di-trans,octa-cis-undecaprenyl diphosphate = N-acetyl-beta-D-mannosaminyl-(1->4)-N-acetyl-alpha-D-glucosaminyl di-trans,octa-cis-undecaprenyl diphosphate + UDP + H(+) [RHEA:16053]

Pathway: teichoic acid biosynthesis (cell wall biogenesis) in Domibacillus epiphyticus.
